Carbohydrate-active enzymes of one genome, by CAZy family (locus or protein name [GenBank protein]).
Glycoside Hydrolases (GH) in 16 proteins; GlycosylTransferases (GT) in 23 proteins; Polysaccharide Lyases (PL) in 1 proteins; Carbohydrate Esterases (CE) in 2 proteins; Carbohydrate-Binding Modules (CBM) in 2 proteins

GH3
  NMB32_07370 [UUS15517.1]
GH13
  NMB32_11140 [UUS15961.1]
GH18
  NMB32_22135 [UUS14367.1]
GH19
  NMB32_14550 (fragment) [UUS13328.1]
GH20
  NMB32_01435 [UUS14794.1]
GH23
  NMB32_07785 [UUS15581.1]
GH73
  NMB32_16515 (FlgJ) [UUS13566.1]
GH92
  NMB32_00975 [UUS14732.1]
GH97
  NMB32_11125 [UUS15959.1]
GH102
  NMB32_05985 [UUS15356.1]
GH103
  NMB32_05145 [UUS15259.1]
  NMB32_01545 (MltB) [UUS14804.1]
GH109
  NMB32_03870 [UUS15104.1]
GH144
  NMB32_21395 [UUS14277.1]
GHnc
  NMB32_10360 (MltG) [UUS15860.1]
  NMB32_01540 [UUS14803.1]
GT2
  NMB32_02000 (MdoH) [UUS14863.1]
  NMB32_04920 [UUS15239.1]
  NMB32_08190 [UUS15622.1]
  NMB32_04445 [UUS15168.1]
  NMB32_02255 [UUS14901.1]
GT4
  NMB32_02260 [UUS14902.1]
  NMB32_09885 [UUS15801.1]
  NMB32_22310 [UUS14388.1]
  NMB32_08205 (fragment) [UUS16126.1]
  NMB32_00965 [UUS14730.1]
GT4+GT4
  NMB32_08210 (fragment) [UUS15625.1]
GT9
  NMB32_10080 [UUS15817.1]
GT26
  NMB32_15480 [UUS13451.1]
GT28
  NMB32_08815 (MurG) [UUS15680.1]
GT30
  NMB32_00950 (WaaA) [UUS14728.1]
GT41
  NMB32_09375 [UUS15734.1]
  NMB32_23465 [UUS14510.1]
GT51
  NMB32_23440 (MtgA) [UUS16256.1]
GT119
  NMB32_01555 (RodA) [UUS14805.1]
  NMB32_08810 (FtsW) [UUS15679.1]
GT121
  NMB32_00960 [UUS14729.1]
GTnc
  NMB32_12020 [UUS13012.1]
  NMB32_08590 [UUS15652.1]
PL5
  NMB32_12395 [UUS13053.1]
CE9
  NMB32_01405 (NagA) [UUS14792.1]
  NMB32_03905 (NagA) [UUS15108.1]
CBM50
  NMB32_02285 [UUS14904.1]
  NMB32_02855 [UUS14977.1]

This is Stenotrophomonas sp. CD2.